Pathway: Carotenoid biosynthesis - Azospira restricta
KEGG pathway ares00906
Organism: Azospira restricta (Prokaryotes > Bacteria > Betaproteobacteria > Azospira)
The steps and any description are KEGG's general ones. This genome's genes are matched to them by orthology.
Class: Metabolism > Metabolism of terpenoids and polyketides

Reactions
* Geranylgeranyl diphosphate => Prephytoene diphosphate. 2 Geranylgeranyl diphosphate <=> Diphosphate + Prephytoene diphosphate (R02065, EC 2.5.1.32). Catalysed by 15-cis-phytoene synthase: hpnD (IWH25_14350).
* Prephytoene diphosphate => 15-cis-Phytoene. Prephytoene diphosphate <=> Diphosphate + 15-cis-Phytoene (R04218, EC 2.5.1.32). Catalysed by 15-cis-phytoene synthase: hpnD.
* Prephytoene diphosphate => 15-cis-Phytoene. Prephytoene diphosphate <=> all-trans-Phytoene + Diphosphate (R07270, EC 2.5.1.32). Catalysed by 15-cis-phytoene synthase: hpnD.
